Organism: Anaerococcus vaginalis ATCC 51170. Proteins placed by automatic annotation (unreviewed entries).

Member: acyl phosphate:glycerol-3-phosphate acyltransferase (EC 2.3.1.275). Genes: plsY (HMPREF0078_0748, C7HTZ7)
  an acyl phosphate + sn-glycerol 3-phosphate = a 1-acyl-sn-glycero-3-phosphate + phosphate [RHEA:34075]
Member: phosphate acyltransferase (EC 2.3.1.274). Genes: plsX (HMPREF0078_0529, C7HTC8)
  a fatty acyl-[ACP] + phosphate = an acyl phosphate + holo-[ACP] [RHEA:42292]

Pathway: phospholipid metabolism (lipid metabolism) in Anaerococcus vaginalis ATCC 51170.
